Protein translocation > nucleus > nucleocytoplasmic transport > nuclear pore complex (NPC) > cytoplasmic filaments > nucleoporin (CG1)
Amborella trichopoda, MapMan bin assignment (PLAZA 5.0)

Identifier: 23.5.1.1.7.2
Parent bin: Protein translocation > nucleus > nucleocytoplasmic transport > nuclear pore complex (NPC) > cytoplasmic filaments

Genes assigned to this bin (1):
- ATR0626G320
